Terpenoid backbone biosynthesis - Ruminococcaceae bacterium CPB6
KEGG pathway rbp00900
Organism: Ruminococcaceae bacterium CPB6 (Prokaryotes > Bacteria > Clostridia > unclassified Oscillospiraceae)
Genes are placed on KEGG's reference pathway by orthology. The organism may not use every step.
Class: Metabolism > Metabolism of terpenoids and polyketides

C5 isoprenoid biosynthesis, non-mevalonate pathway (module M00096, partly present):
(1) D-Glyceraldehyde 3-phosphate + Pyruvate <=> 1-Deoxy-D-xylulose 5-phosphate. Pyruvate + D-Glyceraldehyde 3-phosphate <=> 1-Deoxy-D-xylulose 5-phosphate + CO2 (R05636, EC 2.2.1.7). Catalysed by 1-deoxy-D-xylulose-5-phosphate synthase: B6259_06170.
(2) 1-Deoxy-D-xylulose 5-phosphate => 2-C-Methyl-D-erythritol 4-phosphate. 2-C-Methyl-D-erythritol 4-phosphate + NADP+ <=> 1-Deoxy-D-xylulose 5-phosphate + NADPH + H+ (R05688, EC 1.1.1.267). Catalysed by 1-deoxy-D-xylulose-5-phosphate reductoisomerase: B6259_05390.
(3) 2-C-Methyl-D-erythritol 4-phosphate => 4-(Cytidine 5'-diphospho)-2-C-methyl-D-erythritol. 2-C-Methyl-D-erythritol 4-phosphate + CTP <=> 4-(Cytidine 5'-diphospho)-2-C-methyl-D-erythritol + Diphosphate (R05633, EC 2.7.7.60). Catalysed by 2-C-methyl-D-erythritol 4-phosphate cytidylyltransferase: B6259_07470.
(4) 4-(Cytidine 5'-diphospho)-2-C-methyl-D-erythritol => 2-Phospho-4-(cytidine 5'-diphospho)-2-C-methyl-D-erythritol. 4-(Cytidine 5'-diphospho)-2-C-methyl-D-erythritol + ATP <=> 2-Phospho-4-(cytidine 5'-diphospho)-2-C-methyl-D-erythritol + ADP (R05634, EC 2.7.1.148). Catalysed by 4-diphosphocytidyl-2-C-methyl-D-erythritol kinase: B6259_03470.
(5) 2-Phospho-4-(cytidine 5'-diphospho)-2-C-methyl-D-erythritol => 2-C-Methyl-D-erythritol 2,4-cyclodiphosphate. 2-Phospho-4-(cytidine 5'-diphospho)-2-C-methyl-D-erythritol <=> 2-C-Methyl-D-erythritol 2,4-cyclodiphosphate + CMP (R05637, EC 4.6.1.12). Catalysed by 2-C-methyl-D-erythritol 2,4-cyclodiphosphate synthase: B6259_07465.
(6) 2-C-Methyl-D-erythritol 2,4-cyclodiphosphate => 1-Hydroxy-2-methyl-2-butenyl 4-diphosphate. 2-C-Methyl-D-erythritol 2,4-cyclodiphosphate + 2 Reduced ferredoxin <=> 1-Hydroxy-2-methyl-2-butenyl 4-diphosphate + H2O + 2 Oxidized ferredoxin (R08689, EC 1.17.7.1). Catalysed by (E)-4-hydroxy-3-methylbut-2-enyl-diphosphate synthase: B6259_05380. Alternatively: 1-Hydroxy-2-methyl-2-butenyl 4-diphosphate + H2O + Oxidized flavodoxin <=> 2-C-Methyl-D-erythritol 2,4-cyclodiphosphate + Reduced flavodoxin (R10859, EC 1.17.7.3). Catalysed by (E)-4-hydroxy-3-methylbut-2-enyl-diphosphate synthase: B6259_05380.
(7) 1-Hydroxy-2-methyl-2-butenyl 4-diphosphate => Isopentenyl diphosphate. Reaction R05884. No gene is listed for this step.
(8) Isopentenyl diphosphate <=> Dimethylallyl diphosphate. Reaction R01123. No gene is listed for this step.

C10-C20 isoprenoid biosynthesis, bacteria (module M00364, partly present):
(1) Dimethylallyl diphosphate + Isopentenyl diphosphate => Geranyl diphosphate. Dimethylallyl diphosphate + Isopentenyl diphosphate <=> Diphosphate + Geranyl diphosphate (R01658, EC 2.5.1.1). Catalysed by geranylgeranyl diphosphate synthase, type II: B6259_03965.
(2) Geranyl diphosphate + Isopentenyl diphosphate => trans,trans-Farnesyl diphosphate. Geranyl diphosphate + Isopentenyl diphosphate <=> Diphosphate + trans,trans-Farnesyl diphosphate (R02003, EC 2.5.1.10). Catalysed by geranylgeranyl diphosphate synthase, type II: B6259_03965.
(3) trans,trans-Farnesyl diphosphate + Isopentenyl diphosphate => Geranylgeranyl diphosphate. trans,trans-Farnesyl diphosphate + Isopentenyl diphosphate <=> Diphosphate + Geranylgeranyl diphosphate (R02061, EC 2.5.1.29). Catalysed by geranylgeranyl diphosphate synthase, type II: B6259_03965.

Further reactions:
* Acetyl-CoA <=> Acetoacetyl-CoA. 2 Acetyl-CoA <=> CoA + Acetoacetyl-CoA (R00238, EC 2.3.1.9). Catalysed by acetyl-CoA C-acetyltransferase: B6259_06370.
* trans,trans-Farnesyl diphosphate => di-trans,poly-cis-Undecaprenyl diphosphate. trans,trans-Farnesyl diphosphate + 8 Isopentenyl diphosphate <=> di-trans,poly-cis-Undecaprenyl diphosphate + 8 Diphosphate (R06447, EC 2.5.1.31). Catalysed by undecaprenyl diphosphate synthase: B6259_05400.

Other genes on the map:
* B6259_05655: 4-hydroxy-3-methylbut-2-enyl diphosphate reductase [K02945]
